A KEGG organism pathway
Organism: Salinimonas marina (Prokaryotes > Bacteria > other Gammaproteobacteria > Salinimonas)
Projected from a reference pathway through KEGG orthologs, so not all of it need apply to this organism.

Reaction sequence 1:
1. L-Leucine <=> 4-Methyl-2-oxopentanoate. L-Leucine + 2-Oxoglutarate <=> 4-Methyl-2-oxopentanoate + L-Glutamate (R01090, EC 2.6.1.42). Catalysed by branched-chain amino acid aminotransferase: IT774_16345.
2. 4-Methyl-2-oxopentanoate + Enzyme N6-(lipoyl)lysine => [Dihydrolipoyllysine-residue (2-methylpropanoyl)transferase] S-(3-methylbutanoyl)dihydrolipoyllysine. 4-Methyl-2-oxopentanoate + Thiamin diphosphate <=> 3-Methyl-1-hydroxybutyl-ThPP + CO2 (R07601, EC 1.2.4.4). Catalysed by 2-oxoisovalerate dehydrogenase E1 component subunit alpha: IT774_08260; 2-oxoisovalerate dehydrogenase E1 component subunit beta: IT774_08255. Then: 3-Methyl-1-hydroxybutyl-ThPP + Enzyme N6-(lipoyl)lysine <=> [Dihydrolipoyllysine-residue (2-methylpropanoyl)transferase] S-(3-methylbutanoyl)dihydrolipoyllysine + Thiamin diphosphate (R07602, EC 1.2.4.4). Catalysed by 2-oxoisovalerate dehydrogenase E1 component subunit alpha: IT774_08260; 2-oxoisovalerate dehydrogenase E1 component subunit beta: IT774_08255.
3. [Dihydrolipoyllysine-residue (2-methylpropanoyl)transferase] S-(3-methylbutanoyl)dihydrolipoyllysine => 3-Methylbutanoyl-CoA + Enzyme N6-(dihydrolipoyl)lysine. 3-Methylbutanoyl-CoA + Enzyme N6-(dihydrolipoyl)lysine <=> CoA + [Dihydrolipoyllysine-residue (2-methylpropanoyl)transferase] S-(3-methylbutanoyl)dihydrolipoyllysine (R04097, EC 2.3.1.168). Catalysed by 2-oxoisovalerate dehydrogenase E2 component (dihydrolipoyl transacylase): IT774_08250.
4. Enzyme N6-(dihydrolipoyl)lysine => Enzyme N6-(lipoyl)lysine. Enzyme N6-(dihydrolipoyl)lysine + NAD+ <=> Enzyme N6-(lipoyl)lysine + NADH + H+ (R07618, EC 1.8.1.4). Catalysed by dihydrolipoyl dehydrogenase: lpdA (IT774_03670).
5. From the product of step 3: 3-Methylbutanoyl-CoA => 3-Methylcrotonyl-CoA. 3-Methylbutanoyl-CoA + FAD <=> 3-Methylcrotonyl-CoA + FADH2 (R04095, EC 1.3.8.4, 1.3.8.7). Catalysed by acyl-CoA dehydrogenase: IT774_06455; isovaleryl-CoA dehydrogenase: IT774_09675.
6. 3-Methylcrotonyl-CoA => 3-Methylglutaconyl-CoA. ATP + 3-Methylcrotonyl-CoA + HCO3- <=> ADP + Orthophosphate + 3-Methylglutaconyl-CoA (R04138, EC 6.4.1.4). Catalysed by 3-methylcrotonyl-CoA carboxylase alpha subunit: IT774_09690; 3-methylcrotonyl-CoA carboxylase beta subunit: IT774_09680.
7. 3-Methylglutaconyl-CoA <=> (S)-3-Hydroxy-3-methylglutaryl-CoA. (S)-3-Hydroxy-3-methylglutaryl-CoA <=> 3-Methylglutaconyl-CoA + H2O (R02085, EC 4.2.1.18). Catalysed by methylglutaconyl-CoA hydratase: IT774_09685.
8. (S)-3-Hydroxy-3-methylglutaryl-CoA => Acetoacetate. (S)-3-Hydroxy-3-methylglutaryl-CoA <=> Acetyl-CoA + Acetoacetate (R01360, EC 4.1.3.4). Catalysed by hydroxymethylglutaryl-CoA lyase: IT774_09695.

Further reactions:
  L-Leucine <=> 4-Methyl-2-oxopentanoate. L-Leucine + H2O + NAD+ <=> 4-Methyl-2-oxopentanoate + Ammonia + NADH + H+ (R01088, EC 1.4.1.9). Catalysed by leucine dehydrogenase: IT774_12050.
  3-Methyl-2-oxobutanoic acid + Thiamin diphosphate => 2-Methyl-1-hydroxypropyl-ThPP. 3-Methyl-2-oxobutanoic acid + Thiamin diphosphate <=> 2-Methyl-1-hydroxypropyl-ThPP + CO2 (R07599, EC 1.2.4.4). Catalysed by 2-oxoisovalerate dehydrogenase E1 component subunit alpha: IT774_08260; 2-oxoisovalerate dehydrogenase E1 component subunit beta: IT774_08255.
  2-Methyl-1-hydroxypropyl-ThPP + Enzyme N6-(lipoyl)lysine <=> [Dihydrolipoyllysine-residue (2-methylpropanoyl)transferase] S-(2-methylpropanoyl)dihydrolipoyllysine + Thiamin diphosphate (R07600, EC 1.2.4.4). Catalysed by 2-oxoisovalerate dehydrogenase E1 component subunit alpha: IT774_08260; 2-oxoisovalerate dehydrogenase E1 component subunit beta: IT774_08255.
  (S)-3-Methyl-2-oxopentanoic acid + Thiamin diphosphate => 2-Methyl-1-hydroxybutyl-ThPP. (S)-3-Methyl-2-oxopentanoic acid + Thiamin diphosphate <=> 2-Methyl-1-hydroxybutyl-ThPP + CO2 (R07603, EC 1.2.4.4). Catalysed by 2-oxoisovalerate dehydrogenase E1 component subunit alpha: IT774_08260; 2-oxoisovalerate dehydrogenase E1 component subunit beta: IT774_08255.
  Enzyme N6-(lipoyl)lysine + 2-Methyl-1-hydroxybutyl-ThPP => [Dihydrolipoyllysine-residue (2-methylpropanoyl)transferase] S-(2-methylbutanoyl)dihydrolipoyllysine + Thiamin diphosphate. 2-Methyl-1-hydroxybutyl-ThPP + Enzyme N6-(lipoyl)lysine <=> [Dihydrolipoyllysine-residue (2-methylpropanoyl)transferase] S-(2-methylbutanoyl)dihydrolipoyllysine + Thiamin diphosphate (R07604, EC 1.2.4.4). Catalysed by 2-oxoisovalerate dehydrogenase E1 component subunit alpha: IT774_08260; 2-oxoisovalerate dehydrogenase E1 component subunit beta: IT774_08255.
  [Dihydrolipoyllysine-residue (2-methylpropanoyl)transferase] S-(2-methylbutanoyl)dihydrolipoyllysine => (S)-2-Methylbutanoyl-CoA + Enzyme N6-(dihydrolipoyl)lysine. (S)-2-Methylbutanoyl-CoA + Enzyme N6-(dihydrolipoyl)lysine <=> CoA + [Dihydrolipoyllysine-residue (2-methylpropanoyl)transferase] S-(2-methylbutanoyl)dihydrolipoyllysine (R03174, EC 2.3.1.168). Catalysed by 2-oxoisovalerate dehydrogenase E2 component (dihydrolipoyl transacylase): IT774_08250.
  (S)-2-Methylbutanoyl-CoA => 2-Methylbut-2-enoyl-CoA. (S)-2-Methylbutanoyl-CoA + Acceptor <=> 2-Methylbut-2-enoyl-CoA + Reduced acceptor (R03172, EC 1.3.8.7). Catalysed by acyl-CoA dehydrogenase: IT774_06455.
  2-Methylbut-2-enoyl-CoA => (2S,3S)-3-Hydroxy-2-methylbutanoyl-CoA. (2S,3S)-3-Hydroxy-2-methylbutanoyl-CoA <=> 2-Methylbut-2-enoyl-CoA + H2O (R04204, EC 4.2.1.17). Catalysed by 3-hydroxyacyl-CoA dehydrogenase / enoyl-CoA hydratase / 3-hydroxybutyryl-CoA epimerase / enoyl-CoA isomerase: fadB (IT774_14700).
  (2S,3S)-3-Hydroxy-2-methylbutanoyl-CoA <=> 2-Methylacetoacetyl-CoA. (2S,3S)-3-Hydroxy-2-methylbutanoyl-CoA + NAD+ <=> 2-Methylacetoacetyl-CoA + NADH + H+ (R04203, EC 1.1.1.35). Catalysed by 3-hydroxyacyl-CoA dehydrogenase / enoyl-CoA hydratase / 3-hydroxybutyryl-CoA epimerase / enoyl-CoA isomerase: fadB.
  2-Methylacetoacetyl-CoA => Propanoyl-CoA + Acetyl-CoA. Propanoyl-CoA + Acetyl-CoA <=> CoA + 2-Methylacetoacetyl-CoA (R00927, EC 2.3.1.16). Catalysed by acetyl-CoA acyltransferase: fadA (IT774_14705).
  Acetyl-CoA <=> Acetoacetyl-CoA. 2 Acetyl-CoA <=> CoA + Acetoacetyl-CoA (R00238, EC 2.3.1.16). Catalysed by acetyl-CoA acyltransferase: fadA.
  [Dihydrolipoyllysine-residue (2-methylpropanoyl)transferase] S-(2-methylpropanoyl)dihydrolipoyllysine => 2-Methylpropanoyl-CoA + Enzyme N6-(dihydrolipoyl)lysine. 2-Methylpropanoyl-CoA + Enzyme N6-(dihydrolipoyl)lysine <=> CoA + [Dihydrolipoyllysine-residue (2-methylpropanoyl)transferase] S-(2-methylpropanoyl)dihydrolipoyllysine (R02662, EC 2.3.1.168). Catalysed by 2-oxoisovalerate dehydrogenase E2 component (dihydrolipoyl transacylase): IT774_08250.
  2-Methylpropanoyl-CoA => 2-Methylprop-2-enoyl-CoA. 2-Methylpropanoyl-CoA + Acceptor <=> 2-Methylprop-2-enoyl-CoA + Reduced acceptor (R02661, EC 1.3.8.7). Catalysed by acyl-CoA dehydrogenase: IT774_06455.
  2-Methylprop-2-enoyl-CoA => (S)-3-Hydroxyisobutyryl-CoA. 2-Methylprop-2-enoyl-CoA + H2O <=> (S)-3-Hydroxyisobutyryl-CoA (R04224, EC 4.2.1.17). Catalysed by 3-hydroxyacyl-CoA dehydrogenase / enoyl-CoA hydratase / 3-hydroxybutyryl-CoA epimerase / enoyl-CoA isomerase: fadB.
  (S)-3-Hydroxyisobutyrate <=> (S)-Methylmalonate semialdehyde. (S)-3-Hydroxyisobutyrate + NAD+ <=> (S)-Methylmalonate semialdehyde + NADH + H+ (R05066, EC 1.1.1.31). Catalysed by 3-hydroxyisobutyrate dehydrogenase: mmsB (IT774_08470).
  (S)-Methylmalonate semialdehyde => Methylmalonate. (S)-Methylmalonate semialdehyde + NAD+ + H2O <=> Methylmalonate + NADH + H+ (R03869, EC 1.2.1.3). Catalysed by aldehyde dehydrogenase (NAD+): IT774_14820.
  3-Methylcrotonyl-CoA <=> 3-Hydroxyisovaleryl-CoA. 3-Hydroxyisovaleryl-CoA <=> 3-Methylcrotonyl-CoA + H2O (R04137, EC 4.2.1.17). Catalysed by 3-hydroxyacyl-CoA dehydrogenase / enoyl-CoA hydratase / 3-hydroxybutyryl-CoA epimerase / enoyl-CoA isomerase: fadB.
  Acetoacetate <=> Acetoacetyl-CoA. Succinyl-CoA + Acetoacetate <=> Succinate + Acetoacetyl-CoA (R00410, EC 2.8.3.5). Catalysed by 3-oxoacid CoA-transferase subunit A: IT774_08325.
  L-Valine <=> 3-Methyl-2-oxobutanoic acid. L-Valine + 2-Oxoglutarate <=> 3-Methyl-2-oxobutanoic acid + L-Glutamate (R01214, EC 2.6.1.42). Catalysed by branched-chain amino acid aminotransferase: IT774_16345.
  L-Valine <=> 3-Methyl-2-oxobutanoic acid. L-Valine + H2O + NAD+ <=> 3-Methyl-2-oxobutanoic acid + Ammonia + NADH + H+ (R01434, EC 1.4.1.9). Catalysed by leucine dehydrogenase: IT774_12050.
  2-Methyl-3-oxopropanoate => Propanoyl-CoA. 2-Methyl-3-oxopropanoate + CoA + NAD+ <=> Propanoyl-CoA + CO2 + NADH + H+ (R00922, EC 1.2.1.27). Catalysed by malonate-semialdehyde dehydrogenase (acetylating) / methylmalonate-semialdehyde dehydrogenase: IT774_08485.
  L-Isoleucine <=> (S)-3-Methyl-2-oxopentanoic acid. L-Isoleucine + 2-Oxoglutarate <=> (S)-3-Methyl-2-oxopentanoic acid + L-Glutamate (R02199, EC 2.6.1.42). Catalysed by branched-chain amino acid aminotransferase: IT774_16345.

Compounds on the reference map, across all species:
Acetyl-CoA; Thiamin diphosphate; Succinyl-CoA; Propanoyl-CoA; L-Leucine; 3-Methyl-2-oxobutanoic acid; Acetoacetate; L-Valine; 4-Methyl-2-oxopentanoate; Acetoacetyl-CoA; 2-Methyl-3-oxopropanoate; (S)-3-Hydroxy-3-methylglutaryl-CoA; L-Isoleucine; 2-Methylpropanoyl-CoA; (S)-3-Methyl-2-oxopentanoic acid; (S)-Methylmalonyl-CoA; (R)-3-Amino-2-methylpropanoate; (R)-Methylmalonyl-CoA; Methylmalonate; 3-Methylbutanoyl-CoA; 3-Methylcrotonyl-CoA; 3-Methylglutaconyl-CoA; L-3-Aminoisobutanoate; 2-Methylacetoacetyl-CoA; 2-Methylbut-2-enoyl-CoA; 2-Methylprop-2-enoyl-CoA; (2S,3S)-3-Hydroxy-2-methylbutanoyl-CoA; Branched chain fatty acid; 3-Hydroxyisovaleryl-CoA; (S)-3-Hydroxyisobutyryl-CoA; (S)-3-Hydroxyisobutyrate; (S)-Methylmalonate semialdehyde; Enzyme N6-(lipoyl)lysine; Enzyme N6-(dihydrolipoyl)lysine; 3-Methyl-1-hydroxybutyl-ThPP; [Dihydrolipoyllysine-residue (2-methylpropanoyl)transferase] S-(3-methylbutanoyl)dihydrolipoyllysine; 2-Methyl-1-hydroxypropyl-ThPP; [Dihydrolipoyllysine-residue (2-methylpropanoyl)transferase] S-(2-methylpropanoyl)dihydrolipoyllysine; 2-Methyl-1-hydroxybutyl-ThPP; [Dihydrolipoyllysine-residue (2-methylpropanoyl)transferase] S-(2-methylbutanoyl)dihydrolipoyllysine; (S)-2-Methylbutanoyl-CoA; 3-Hydroxyisovalerate

Name of this pathway: Valine, leucine and isoleucine degradation - Salinimonas marina
KEGG pathway smaa00280
Class: Metabolism > Amino acid metabolism

Modules complete in this genome:
  Leucine degradation, leucine => acetoacetate + acetyl-CoA (M00036)

Related pathways:
  Citrate cycle (TCA cycle); Pyrimidine metabolism; Valine, leucine and isoleucine biosynthesis; Propanoate metabolism; Terpenoid backbone biosynthesis
